A KEGG organism pathway
Organism: Streptomyces phaeolivaceus (Prokaryotes > Bacteria > Actinomycetota > Streptomyces)
The steps and any description are KEGG's general ones. This genome's genes are matched to them by orthology.

## Reaction sequence 1
1. Pyruvate => (S)-2-Acetolactate. (S)-2-Acetolactate + CO2 <=> 2 Pyruvate (R00226, EC 2.2.1.6). Catalysed by acetolactate synthase I/II/III large subunit: F9278_16630, F9278_34935, F9278_41580; acetolactate synthase I/III small subunit: ilvN (F9278_34940).
2. (S)-2-Acetolactate <=> 3-Hydroxy-3-methyl-2-oxobutanoic acid (R05071, EC 1.1.1.86). Catalysed by ketol-acid reductoisomerase: F9278_03390, ilvC (F9278_34945).
3. 3-Hydroxy-3-methyl-2-oxobutanoic acid <=> (R)-2,3-Dihydroxy-3-methylbutanoate. (R)-2,3-Dihydroxy-3-methylbutanoate + NADP+ <=> 3-Hydroxy-3-methyl-2-oxobutanoic acid + NADPH + H+ (R04440, EC 1.1.1.86). Catalysed by ketol-acid reductoisomerase: F9278_03390, ilvC.
* Alternative to steps 2-3: (S)-2-Acetolactate => (R)-2,3-Dihydroxy-3-methylbutanoate. (R)-2,3-Dihydroxy-3-methylbutanoate + NADP+ <=> (S)-2-Acetolactate + NADPH + H+ (R04439, EC 1.1.1.86). Catalysed by ketol-acid reductoisomerase: F9278_03390, ilvC.
4. (R)-2,3-Dihydroxy-3-methylbutanoate => 3-Methyl-2-oxobutanoic acid. (R)-2,3-Dihydroxy-3-methylbutanoate <=> 3-Methyl-2-oxobutanoic acid + H2O (R04441, EC 4.2.1.9). Catalysed by dihydroxy-acid dehydratase: ilvD (F9278_29310).
5. 3-Methyl-2-oxobutanoic acid => L-Valine. L-Valine + 2-Oxoglutarate <=> 3-Methyl-2-oxobutanoic acid + L-Glutamate (R01214, EC 2.6.1.42). Catalysed by branched-chain amino acid aminotransferase: F9278_07220, F9278_34645, F9278_35010.
6. New starting compound: 2-Oxobutanoate => (S)-2-Aceto-2-hydroxybutanoate. Pyruvate + 2-Oxobutanoate <=> (S)-2-Aceto-2-hydroxybutanoate + CO2 (R08648, EC 2.2.1.6). Catalysed by acetolactate synthase I/II/III large subunit: F9278_16630, F9278_34935, F9278_41580; acetolactate synthase I/III small subunit: ilvN.
7. (S)-2-Aceto-2-hydroxybutanoate <=> (R)-3-Hydroxy-3-methyl-2-oxopentanoate (R05069, EC 1.1.1.86). Catalysed by ketol-acid reductoisomerase: F9278_03390, ilvC.
8. (R)-3-Hydroxy-3-methyl-2-oxopentanoate <=> (R)-2,3-Dihydroxy-3-methylpentanoate. (R)-2,3-Dihydroxy-3-methylpentanoate + NADP+ <=> (R)-3-Hydroxy-3-methyl-2-oxopentanoate + NADPH + H+ (R05068, EC 1.1.1.86). Catalysed by ketol-acid reductoisomerase: F9278_03390, ilvC.
9. (R)-2,3-Dihydroxy-3-methylpentanoate => (S)-3-Methyl-2-oxopentanoic acid. (R)-2,3-Dihydroxy-3-methylpentanoate <=> (S)-3-Methyl-2-oxopentanoic acid + H2O (R05070, EC 4.2.1.9). Catalysed by dihydroxy-acid dehydratase: ilvD.
10. (S)-3-Methyl-2-oxopentanoic acid => L-Isoleucine. L-Isoleucine + 2-Oxoglutarate <=> (S)-3-Methyl-2-oxopentanoic acid + L-Glutamate (R02199, EC 2.6.1.42). Catalysed by branched-chain amino acid aminotransferase: F9278_07220, F9278_34645, F9278_35010.

## Reaction sequence 2
1. 3-Methyl-2-oxobutanoic acid + Acetyl-CoA => alpha-Isopropylmalate. alpha-Isopropylmalate + CoA <=> Acetyl-CoA + 3-Methyl-2-oxobutanoic acid + H2O (R01213, EC 2.3.3.13). Catalysed by 2-isopropylmalate synthase: leuA (F9278_13760), F9278_34625, F9278_35020.
2. alpha-Isopropylmalate <=> (2R,3S)-3-Isopropylmalate. alpha-Isopropylmalate <=> 2-Isopropylmaleate + H2O (R03968, EC 4.2.1.33). Catalysed by 3-isopropylmalate/(R)-2-methylmalate dehydratase large subunit: leuC (F9278_35170); 3-isopropylmalate/(R)-2-methylmalate dehydratase small subunit: leuD (F9278_35175). Then: (2R,3S)-3-Isopropylmalate <=> 2-Isopropylmaleate + H2O (R04001, EC 4.2.1.33). Catalysed by 3-isopropylmalate/(R)-2-methylmalate dehydratase large subunit: leuC; 3-isopropylmalate/(R)-2-methylmalate dehydratase small subunit: leuD.
3. (2R,3S)-3-Isopropylmalate => 4-Methyl-2-oxopentanoate. (2R,3S)-3-Isopropylmalate + NAD+ <=> (2S)-2-Isopropyl-3-oxosuccinate + NADH + H+ (R04426, EC 1.1.1.85). Catalysed by 3-isopropylmalate dehydrogenase: F9278_35005, F9278_45295. Then: 4-Methyl-2-oxopentanoate + CO2 <=> (2S)-2-Isopropyl-3-oxosuccinate (R01652). Non-enzymatic.

## Reaction sequence 3 (genes listed for only part of it)
1. Pyruvate => (R)-2-Methylmalate. Reaction R07399. No gene is listed for this step.
2. (R)-2-Methylmalate => 2-Methylmaleate. (R)-2-Methylmalate <=> 2-Methylmaleate + H2O (R03896, EC 4.2.1.35). Catalysed by 3-isopropylmalate/(R)-2-methylmalate dehydratase large subunit: leuC; 3-isopropylmalate/(R)-2-methylmalate dehydratase small subunit: leuD.
3. 2-Methylmaleate => D-erythro-3-Methylmalate. 2-Methylmaleate + H2O <=> D-erythro-3-Methylmalate (R03898, EC 4.2.1.35). Catalysed by 3-isopropylmalate/(R)-2-methylmalate dehydratase large subunit: leuC; 3-isopropylmalate/(R)-2-methylmalate dehydratase small subunit: leuD.
4. D-erythro-3-Methylmalate => 2-Oxobutanoate. 2-Oxobutanoate + CO2 + NADH + H+ <=> D-erythro-3-Methylmalate + NAD+ (R00994, EC 1.1.1.85). Catalysed by 3-isopropylmalate dehydrogenase: F9278_35005, F9278_45295.

## Further reactions
* L-Threonine => 2-Oxobutanoate. L-Threonine <=> 2-Oxobutanoate + Ammonia (R00996, EC 4.3.1.19). Catalysed by threonine dehydratase: F9278_31945, F9278_43775, F9278_45425.
* 3-Methyl-2-oxobutanoic acid <=> L-Valine. L-Valine + Pyruvate <=> 3-Methyl-2-oxobutanoic acid + L-Alanine (R01215, EC 2.6.1.66). Catalysed by alanine-synthesizing transaminase: F9278_32140, F9278_39065.
* L-Leucine <=> 4-Methyl-2-oxopentanoate. L-Leucine + 2-Oxoglutarate <=> 4-Methyl-2-oxopentanoate + L-Glutamate (R01090, EC 2.6.1.42). Catalysed by branched-chain amino acid aminotransferase: F9278_07220, F9278_34645, F9278_35010.

This pathway is Valine, leucine and isoleucine biosynthesis - Streptomyces phaeolivaceus.
KEGG pathway sphv00290
Class: Metabolism > Amino acid metabolism

## Modules complete in this genome
* Valine/isoleucine biosynthesis, pyruvate => valine / 2-oxobutanoate => isoleucine (M00019)
* Isoleucine biosynthesis, threonine => 2-oxobutanoate => isoleucine (M00570)
* Leucine biosynthesis, 2-oxoisovalerate => 2-oxoisocaproate (M00432)
